MapMan bin: Multi-process regulation > Rop-GTPase regulatory system > guanine nucleotide dissociation inhibitor (RopGDI)
Species: Carica papaya
Database: MapMan bin assignment (PLAZA 5.0)
Identifier: 27.4.4
Parent bin: Multi-process regulation > Rop-GTPase regulatory system

Genes assigned to this bin (3):
- Cpa.g.sc75.115
- Cpa.g.sc987.4
- Cpa.g.sc165.40
